Organism: Caldilinea aerophila DSM 14535 NBRC 104270, genome GCF_000281175.1 (Chloroflexota); 1 of 9 orthologous groups of one pathway present.

- LpxD, UDP-3-O-[3-hydroxymyristoyl] glucosamine N-acyltransferase (COG1044; EC 2.3.1.191): CLDAP_RS18095 (WP_014434889.1, 213 aa)
Not found in this genome: LpxA (COG1043), LpxC (COG0774), LpxB (COG0763), LpxK (COG1663), KdsA (COG2877), KdsB (COG1212), KdtA (COG1519), LpxP (COG1560)

Pathway or system: Lipid A biosynthesis.
